Protein neddylation in Mycena chlorophos

Class: Protein modification. Proteins placed by automatic annotation (unreviewed entries).

Other members. Genes: HMN09_00239200 (A0A8H6TNQ9), HMN09_00087600 (A0A8H6TPX9)
